# GLO1
Organism: Homo sapiens
Evidence: text mining, prediction, high-throughput screens or automatic expansion of pathway diagrams; not curated as such by hand
Identifier: Q04760
Protein name: Lactoylglutathione lyase

Text-mined or predicted regulation:
TNF (Tumor necrosis factor) acts on GLO1 [REACH, Sparser; PMID 19199007]
Transcription factors without a cited paper, each regulates transcription of GLO1: CEBPA, CTCF, E2F4, EGR1, ETS1, FOXA1, GATA2, HNF4A, PRDM14, TFAP2C [PAZAR, DoRothEA confidence D]; E2F6, NFYA, NFYB [ENCODE-proximal]; FOS [ENCODE-proximal, PAZAR, DoRothEA confidence D]; IRF3 [ReMap, DoRothEA confidence D]
Phosphorylation at Thr107 by TNF [REACH, Sparser; PMID 19199007]